One subsystem of AGORA2 Bacteroides stercoris ERR1204039, a genome-scale metabolic model of Bacteroides stercoris ERR1204039, version 2.01: 16 reactions and 17 genes.

1. aspartate kinase, irreversible
   L-aspartate + ATP → 4-Phospho-L-aspartate + ADP  (cytosol)
   Genes: ERR1204039.contigs.RAST.CDS.690 or ERR1204039.contigs.RAST.CDS.198 or ERR1204039.contigs.RAST.CDS.709

2. aspartate-semialdehyde dehydrogenase, EC 1.2.1.11
   L-Aspartate 4-semialdehyde + NADP+ + phosphate ⇌ 4-Phospho-L-aspartate + H+ + NADPH  (cytosol)
   Genes: ERR1204039.contigs.RAST.CDS.3209

3. Choline sulfate sulfohydrolase, EC 3.1.6.6
   Choline sulfate + H2O → Choline + H+ + sulfate  (cytosol)
   Genes: ERR1204039.contigs.RAST.CDS.3349

4. homoserine dehydrogenase (NADH), EC 1.1.1.3
   L-homoserine + NAD+ ⇌ L-Aspartate 4-semialdehyde + H+ + NADH  (cytosol)
   Genes: ERR1204039.contigs.RAST.CDS.690

5. homoserine dehydrogenase (NADPH), EC 1.1.1.3
   L-homoserine + NADP+ ⇌ L-Aspartate 4-semialdehyde + H+ + NADPH  (cytosol)
   Genes: ERR1204039.contigs.RAST.CDS.690

6. 3-Phospho-D-glycerateNAD+ 2-oxidoreductase, EC 1.1.1.95
   3-Phospho-D-glycerate + NAD+ ⇌ 3-phosphonatooxypyruvate(3-) + H+ + NADH  (cytosol)
   Genes: ERR1204039.contigs.RAST.CDS.1069

7. Phosphoserine Transaminase, EC 2.6.1.52
   3-phosphonatooxypyruvate(3-) + L-glutamate → 2-Oxoglutarate + O-Phospho-L-serine  (cytosol)
   Genes: ERR1204039.contigs.RAST.CDS.1068

8. Phosphoserine Phosphatase (L-Serine), EC 3.1.3.3
   H2O + O-Phospho-L-serine → phosphate + L-serine  (cytosol)
   Genes: ERR1204039.contigs.RAST.CDS.411

9. Glycine Hydroxymethyltransferase, Reversible, EC 2.1.2.1
   L-serine + 5,6,7,8-Tetrahydrofolate ⇌ Glycine + H2O + 5,10-Methylenetetrahydrofolate  (cytosol)
   Genes: ERR1204039.contigs.RAST.CDS.1464

10. glycine-cleavage complex, EC 1.4.4.2
   Glycine + H+ + Lipoylprotein → S-Aminomethyldihydrolipoylprotein + CO2  (cytosol)
   Genes: ERR1204039.contigs.RAST.CDS.1079

11. glycine cleavage complex, EC 2.1.2.10
   S-Aminomethyldihydrolipoylprotein + 5,6,7,8-Tetrahydrofolate → Dihydrolipolprotein + 5,10-Methylenetetrahydrofolate + Ammonium  (cytosol)
   Genes: ERR1204039.contigs.RAST.CDS.1315 and ERR1204039.contigs.RAST.CDS.1639

12. glycine-cleavage complex, EC 1.8.1.4
   Dihydrolipolprotein + NAD+ → H+ + Lipoylprotein + NADH  (cytosol)
   Genes: ERR1204039.contigs.RAST.CDS.1906 or (ERR1204039.contigs.RAST.CDS.1079 and ERR1204039.contigs.RAST.CDS.1639) or (unknown gene and ERR1204039.contigs.RAST.CDS.1639 and unknown gene)

13. glycine C-acetyltransferase, EC 2.3.1.29
   Acetyl-CoA + Glycine ⇌ L-2-amino-3-oxobutanoic acid + CoA  (cytosol)
   Genes: ERR1204039.contigs.RAST.CDS.1929

14. Threonine Aldolase, EC 4.1.2.5
   L-threonine ⇌ Acetaldehyde + Glycine  (cytosol)
   Genes: ERR1204039.contigs.RAST.CDS.107

15. Threonine Synthase, EC 4.2.3.1
   H2O + O-phosphonato-L-homoserine(2-) → phosphate + L-threonine  (cytosol)
   Genes: ERR1204039.contigs.RAST.CDS.692

16. L-threonine dehydrogenase, EC 1.1.1.103
   NAD+ + L-threonine → L-2-amino-3-oxobutanoic acid + H+ + NADH  (cytosol)
   Genes: ERR1204039.contigs.RAST.CDS.1930

Genes: ERR1204039.contigs.RAST.CDS.3209, ERR1204039.contigs.RAST.CDS.690, ERR1204039.contigs.RAST.CDS.198, ERR1204039.contigs.RAST.CDS.709, ERR1204039.contigs.RAST.CDS.3349, ERR1204039.contigs.RAST.CDS.1079, ERR1204039.contigs.RAST.CDS.1315, ERR1204039.contigs.RAST.CDS.1639, ERR1204039.contigs.RAST.CDS.1906, ERR1204039.contigs.RAST.CDS.1464, ERR1204039.contigs.RAST.CDS.1929, ERR1204039.contigs.RAST.CDS.1069, ERR1204039.contigs.RAST.CDS.1068, ERR1204039.contigs.RAST.CDS.411, ERR1204039.contigs.RAST.CDS.107, ERR1204039.contigs.RAST.CDS.1930, ERR1204039.contigs.RAST.CDS.692

Subsystem: Glycine, serine, alanine, and threonine metabolism